Unassigned in Syntrophus gentianae DSM 8423
Subsystem of AGORA2 Syntrophus gentianae DSM 8423, a genome-scale metabolic model of Syntrophus gentianae DSM 8423, version 2.01. It holds 6 reactions and 7 genes.

- H+ + Oxaloacetate → CO2 + Pyruvate in the cytosol. Oxaloacetate Decarboxylase (EC 1.1.1.38, 1.1.1.40, 4.1.1.-, 4.1.1.3), encoded by BMY10_RS16895 or BMY10_RS01765.
- ATP + H+ + Propionate → Propinol adenylate + Diphosphate in the cytosol. Propanoate:CoA ligase (AMP-forming) irreversible, encoded by BMY10_RS11795 or BMY10_RS00635 or BMY10_RS09450.
- Propinol adenylate + CoA ⇌ AMP + H+ + Propanoyl-CoA in the cytosol. Propinol Adenylate:Coa Ligase (AMP-Forming) Ec:6.2.1.17 Ec:6.2.1.1, encoded by BMY10_RS00635 or BMY10_RS09450 or BMY10_RS11795.
- ATP + D-glycerate → 3-Phospho-D-glycerate + ADP + H+ in the cytosol. ATP:(R)-Glycerate 3-Phosphotransferase Ec:2.7.1.31, encoded by BMY10_RS01930.
- Isocitrate + NADP+ ⇌ oxalatosuccinate(3-) + H+ + NADPH in the cytosol. Isocitrate:NADP+ Oxidoreductase (Decarboxylating) Ec:1.1.1.42, encoded by BMY10_RS06450.
- oxalatosuccinate(3-) + H+ → 2-Oxoglutarate + CO2 in the cytosol. Oxalosuccinate:NADP+ Oxidoreductase (Decarboxylating) Ec:1.1.1.42, encoded by BMY10_RS06450.